A KEGG organism pathway
Organism: Bipolaris zeicola (Eukaryotes > Fungi > Ascomycetes > Dothideomycetes)
Derived from the reference map by orthology, which does not show that the pathway is active here.

[Reactions]
  Succinate + Quinone => Fumarate + Hydroquinone. Quinone + Succinate <=> Hydroquinone + Fumarate (R02164, EC 1.3.5.1). Catalysed by succinate dehydrogenase (ubiquinone) flavoprotein subunit: COCCADRAFT_85691, COCCADRAFT_90293; succinate dehydrogenase (ubiquinone) iron-sulfur subunit: COCCADRAFT_87049; succinate dehydrogenase (ubiquinone) cytochrome b560 subunit: COCCADRAFT_23401, COCCADRAFT_34901; succinate dehydrogenase (ubiquinone) membrane anchor subunit: COCCADRAFT_93223.
  Ubiquinone + NADH + H+ => Ubiquinol + NAD+. Ubiquinone + NADH + H+ + 4 H+ <=> Ubiquinol + NAD+ + 4 H+ (R11945, EC 7.1.1.2). Catalysed by NADH-ubiquinone oxidoreductase chain 2: COCCADRAFT_113372; NADH-ubiquinone oxidoreductase chain 3: COCCADRAFT_46460; NADH-ubiquinone oxidoreductase chain 4: COCCADRAFT_112453; NADH-ubiquinone oxidoreductase chain 5: COCCADRAFT_111281; NADH dehydrogenase (ubiquinone) Fe-S protein 1: COCCADRAFT_26064; NADH dehydrogenase (ubiquinone) Fe-S protein 2: COCCADRAFT_5915; NADH dehydrogenase (ubiquinone) Fe-S protein 3: COCCADRAFT_6877; NADH dehydrogenase (ubiquinone) Fe-S protein 7: COCCADRAFT_38497, COCCADRAFT_40425; NADH dehydrogenase (ubiquinone) Fe-S protein 8: COCCADRAFT_104783; NADH dehydrogenase (ubiquinone) flavoprotein 1: COCCADRAFT_85391; NADH dehydrogenase (ubiquinone) flavoprotein 2: COCCADRAFT_104724.
  Ubiquinone + Succinate <=> Ubiquinol + Fumarate (R13223, EC 1.3.5.1). Catalysed by succinate dehydrogenase (ubiquinone) flavoprotein subunit: COCCADRAFT_85691, COCCADRAFT_90293; succinate dehydrogenase (ubiquinone) iron-sulfur subunit: COCCADRAFT_87049.

[Other genes on the map]
  COCCADRAFT_83492: hypothetical protein [K03937]
  COCCADRAFT_95234: hypothetical protein [K03938]
  COCCADRAFT_8270: hypothetical protein [K03939]
  COCCADRAFT_81835: hypothetical protein [K03946]
  COCCADRAFT_28201: hypothetical protein [K03949]
  COCCADRAFT_7902: hypothetical protein [K03950]
  COCCADRAFT_32443: hypothetical protein [K03952]
  COCCADRAFT_91185: hypothetical protein [K03953]
  COCCADRAFT_104795: hypothetical protein [K03955]
  COCCADRAFT_35247: hypothetical protein [K11353]
  COCCADRAFT_111147: hypothetical protein [K03959]
  COCCADRAFT_96998: hypothetical protein [K03963]
  COCCADRAFT_112558: hypothetical protein [K03964]
  COCCADRAFT_80997: hypothetical protein [K03965]
  COCCADRAFT_103981: hypothetical protein [K03885; EC 1.6.5.9]
  COCCADRAFT_1056: hypothetical protein [K03885; EC 1.6.5.9]
  COCCADRAFT_7755: hypothetical protein [K00411; EC 7.1.1.8]
  COCCADRAFT_27705: hypothetical protein [K00413]
  COCCADRAFT_109496: hypothetical protein [K00415]
  COCCADRAFT_3575: hypothetical protein [K00416]
  COCCADRAFT_95533: hypothetical protein [K00417]
  COCCADRAFT_30295: hypothetical protein [K00418]
  COCCADRAFT_99711: hypothetical protein [K00419]
  COCCADRAFT_9581: hypothetical protein [K02257; EC 2.5.1.141]
  COCCADRAFT_32437: hypothetical protein [K02263]
  COCCADRAFT_33771: hypothetical protein [K02264]
  COCCADRAFT_94242: hypothetical protein [K02265]
  COCCADRAFT_32103: hypothetical protein [K02266]
  COCCADRAFT_107429: hypothetical protein [K02267]
  COCCADRAFT_97720: hypothetical protein [K02269]
  COCCADRAFT_100054: hypothetical protein [K02272]
  COCCADRAFT_35589: hypothetical protein [K02258]
  COCCADRAFT_35986: hypothetical protein [K02259; EC 1.17.99.9]
  COCCADRAFT_89430: hypothetical protein [K02260]
  COCCADRAFT_21754: hypothetical protein [K08738]
  COCCADRAFT_85549: hypothetical protein [K02132]
  COCCADRAFT_32438: hypothetical protein [K02133; EC 7.1.2.2]
  COCCADRAFT_98852: hypothetical protein [K02136]
  COCCADRAFT_5247: hypothetical protein [K02134]
  COCCADRAFT_9295: hypothetical protein [K02135]
  COCCADRAFT_32055: hypothetical protein [K02137]
  COCCADRAFT_37679: hypothetical protein [K02127]
  COCCADRAFT_35404: hypothetical protein [K02128]
  COCCADRAFT_41311: hypothetical protein [K02138]
  COCCADRAFT_97148: hypothetical protein [K01549]
  COCCADRAFT_83691: hypothetical protein [K02139]
  COCCADRAFT_4976: hypothetical protein [K02140]
  COCCADRAFT_102192: hypothetical protein [K02141]
  COCCADRAFT_5245: hypothetical protein [K02142]
  COCCADRAFT_88936: hypothetical protein [K02143]
  COCCADRAFT_8262: hypothetical protein [K02145; EC 7.1.2.2]
  COCCADRAFT_34633: hypothetical protein [K02147]
  COCCADRAFT_39156: hypothetical protein [K02148]
  COCCADRAFT_31037: hypothetical protein [K02149]
  COCCADRAFT_92455: hypothetical protein [K02150]
  COCCADRAFT_29514: hypothetical protein [K02151]
  COCCADRAFT_39642: hypothetical protein [K02152]
  COCCADRAFT_97598: hypothetical protein [K02144]
  COCCADRAFT_7004: hypothetical protein [K02154]
  COCCADRAFT_2529: hypothetical protein [K02155]
  COCCADRAFT_27319: hypothetical protein [K02155]
  COCCADRAFT_25902: hypothetical protein [K02146]
  COCCADRAFT_2370: hypothetical protein [K02153]
  COCCADRAFT_26053: hypothetical protein [K01535; EC 7.1.2.1]
  COCCADRAFT_8284: hypothetical protein [K01535; EC 7.1.2.1]
  COCCADRAFT_2332: hypothetical protein [K01507; EC 3.6.1.1]

[Compounds on the reference map, across all species]
H2O; ATP; NAD+; NADH; Oxygen; ADP; Orthophosphate; Diphosphate; Succinate; H+; Fumarate; Triphosphate

Name of this pathway: Oxidative phosphorylation - Bipolaris zeicola
KEGG pathway bze00190
Class: Metabolism > Energy metabolism

[Modules complete in this genome]
  NADH dehydrogenase (ubiquinone) Fe-S protein/flavoprotein complex, mitochondria (M00143)
  Succinate dehydrogenase (ubiquinone) (M00148)
